Organism: Miscanthus sinensis
Source: MapMan bin assignment (PLAZA 5.0)

Genes assigned to this bin (14):
Misin18G223900, Misin02G119200, Misin06G115700, MisinT414300, Misin06G295200, Misin19G215500, Misin16G140300, Misin05G132000, Misin05G304800, Misin07G052200, Misin01G513600, Misin01G076100, Misin02G513500, Misin02G047000

MapMan bin: Cytoskeleton organisation > microtubular network > alpha-beta-Tubulin heterodimer > component beta-Tubulin
Identifier: 20.1.1.2
Parent bin: Cytoskeleton organisation > microtubular network > alpha-beta-Tubulin heterodimer
